Organism: Roseivivax halotolerans. Proteins placed by automatic annotation (unreviewed entries).

Sub-pathway: L-glutamate 5-semialdehyde from L-glutamate
Step 1 of 2: glutamate 5-kinase (EC 2.7.2.11). Genes: proB (SAMN05421853_103341, A0A1I5XEJ4)
  L-glutamate + ATP = L-glutamyl 5-phosphate + ADP [RHEA:14877]
Step 2 of 2: glutamate-5-semialdehyde dehydrogenase (EC 1.2.1.41). Genes: proA (SAMN05421853_103340, A0A1I5XFC3)
  L-glutamate 5-semialdehyde + phosphate + NADP(+) = L-glutamyl 5-phosphate + NADPH + H(+) [RHEA:19541]

Sub-pathway: L-proline from L-glutamate 5-semialdehyde
Step 1 of 1: pyrroline-5-carboxylate reductase (EC 1.5.1.2). Genes: proC (SAMN05421853_104239, A0A1I5XZA6)
  L-proline + NADP(+) = (S)-1-pyrroline-5-carboxylate + NADPH + 2 H(+) [RHEA:14109]
  L-proline + NAD(+) = (S)-1-pyrroline-5-carboxylate + NADH + 2 H(+) [RHEA:14105]

Pathway: L-proline biosynthesis (amino-acid biosynthesis) in Roseivivax halotolerans.
